Organism: Rattus norvegicus (translated from human by orthology)

Regulation collected from pathway and interaction resources:
Signalling regulators without a cited paper, each inhibits [this gene product]: A6JR44, Snca, Spata2 [KEGG]

Target: Vat1
Identifier: Q3MIE4
Protein name: NADPH-dependent quinone oxidoreductase VAT1